DTDP-L-rhamnose biosynthesis in Enterococcus phoeniculicola ATCC BAA-412

Class: Carbohydrate biosynthesis. Proteins placed by automatic annotation (unreviewed entries).

Member: dTDP-4-dehydrorhamnose 3,5-epimerase (EC 5.1.3.13). Genes: UC3_01706 (R3W8D8)
  dTDP-4-dehydro-6-deoxy-alpha-D-glucose = dTDP-4-dehydro-beta-L-rhamnose [RHEA:16969]
Other members. Genes: UC3_01709 (R3TRA0)
